Type III secretion system in Bacteroides thetaiotaomicron VPI-5482

Genome GCF_000011065.1 (Bacteroidota); 2 of 37 orthologous groups present.

- MltE, Lytic murein transglycosylase or regulatory protein (may contain LysM/invasin domain), includes type III secretion system proteins IagB/IpgF/YsaH (COG0741): BT_RS20180 (WP_008764235.1, 431 aa)
- YopM, Type III secretion system effector YopM, contains leucine-rich repeats (COG4886): BT_RS01035 (WP_008766221.1, 904 aa), BT_RS01040 (WP_008766220.1, 660 aa)
Not found in this genome: FlgN (COG3418), LcrH (COG6021), LcrQ (COG6030), SctA (COG6009), SctB (COG6010), SctD (COG6011), SctE (COG5613), SctF (COG6012), SctG (COG3126), SctI (COG6013), SctJ (COG4669), SctK (COG6014), SctL (COG1317), SctN (COG1157), SctO (COG6015), SctP (COG6016), SctQ (COG1886), SctR (COG4790), SctS (COG4794), SctT (COG4791), SctU (COG4792), SctV (COG4789), SctW (COG6017), SycN (COG6023), TyeA (COG6024), YlqH (COG2257), YopE (COG6025), YopH (COG5599), YopP (COG6026), YopR (COG6028), YopT (COG6029), YscB (COG6020), YscE (COG6019), YscG (COG6018), YscX (COG6022)
